# Neuroactive ligand-receptor interaction - Tachyglossus aculeatus (Australian echidna)
KEGG pathway tacu04080
Organism: Tachyglossus aculeatus (Australian echidna) (Eukaryotes > Animals > Mammals > Monotremata)
The steps and any description are KEGG's general ones. This genome's genes are matched to them by orthology.
Only part of this genome's gene assignments is listed here.
Class: Environmental Information Processing > Signaling molecules and interaction

[Interactions and regulation (reference wiring, genes placed by orthology)]
- Acetylcholine activates CHRM1 group (CHRM1, CHRM2, CHRM3, CHRM4, CHRM5).
- L-Adrenaline/L-Noradrenaline activates ADRA1A group (ADRA1A, ADRA1B, ADRA1D, ADRA2A, ADRA2B, ADRB1, ADRB2).
- Dopamine activates DRD1 group (DRD1, DRD2, DRD4, DRD5, 119928828 [DRD5]).
- KISS1 activates KISS1R/119949932 [KISS1R].
- F2/119946426 [PLG] activates F2R group (F2R, F2RL1, F2RL2, F2RL3).
- AVP activates AVPR1A/AVPR2.
- Anandamide/2-Arachidonoylglycerol activates CNR1/CNR2.
- 2-Acetyl-1-alkyl-sn-glycero-3-phosphocholine activates PTAFR.
- CALCB/IAPP activates CALCR/CALCRL.
- UCN/UCN3 activates CRHR1/CRHR2.
- Calcitonin activates CALCR/CALCRL.
- LYPD6B/119940391 [SLURP2]/119940344 [LYNX1] activates CHRNA1 group (CHRNA1, CHRNA2, CHRNA3, CHRNA4, CHRNA5, CHRNA6, CHRNA7, CHRNA9, CHRNA10, CHRNB1, CHRNB2, CHRNB3, CHRNB4, CHRND, CHRNE, CHRNG).
- N-Acetylaspartylglutamate activates GRIN1 group (GRIN1, GRIN2A, GRIN2B, GRIN2C, GRIN2D, GRIN3A, GRIN3B).
- 4-Aminobutanoate activates GABRA1 group (GABRA1, GABRA6, GABRA3, GABRA5, GABRA4, GABRA2, GABRB2, GABRB3, GABRD, GABRE, GABRG2, GABRG3, GABRG1, GABRP, GABRR1, GABRQ, 119940860 [GABRR]).
- Acetylcholine activates CHRNA1 group.
- Serotonin activates HTR1D group (HTR1D, HTR1B, HTR1E, HTR1A, HTR1F, HTR2B, HTR2C, HTR2A, HTR4, HTR5A, HTR6, HTR7).
- Histamine activates HRH1/HRH2.
- MLN activates MLNR.
- NMU/NMS activates NMUR1/NMUR2.
- NPVF activates NPFFR1/NPFFR2.
- GIP activates GIPR.
- GCG activates GCGR.
- GCG activates GLP1R/GLP2R.
- ATP/UTP/ADP activates P2RX2 group (P2RX2, P2RX3, P2RX4, P2RX5, P2RX7, P2RX6).
- L-Glutamate activates GRIA1 group (GRIA1, GRIA2, GRIA3, GRIA4, GRIK1, GRIK2, GRIK3, GRIK4, GRIK5, GRID2, GRIN1, GRIN2A, GRIN2B, GRIN2C, GRIN2D, GRIN3A, GRIN3B).
- L-Aspartate activates GRIA1 group.
- L-Cysteate activates GRIA1 group.
- L-Homocysteic acid activates GRIA1 group.
- APELA activates APLNR/119942525 [APLNR].
- AGT activates AGTR1.
- APLN activates APLNR/119942525 [APLNR].
- NPY/PPY activates NPY1R group (NPY1R, NPY5R, GPR83, 119925845 [NPY4R], 119919944 [NPY6R]).
- FSHB/CGA activates 119932295 [FSHR].
- CGA/119933387 [LHB] activates LHCGR.
- TSHB/CGA activates TSHR.
- GPHA2 activates TSHR.
- Melatonin activates GPR50/MTNR1A.
- 1-Acyl-sn-glycerol 3-phosphate activates LPAR4/LPAR1/LPAR3.
- GHRH activates GHRHR.
- ADCYAP1 activates ADCYAP1R1.
- Glycine activates GLRA1 group (GLRA1, GLRA2, GLRA3, GLRB).
- beta-Alanine activates GLRA1 group.
- Taurine activates GLRA1 group.
- N-Arachidonyldopamine activates TRPV1.
- GRP activates NMBR/GRPR/BRS3.
- KNG1 activates BDKRB1/BDKRB2.
- Bombesin activates NMBR/GRPR/BRS3.
- NTS activates NTSR1.
- PDYN activates OPRK1/OPRM1/OPRL1.
- Morphine activates OPRK1/OPRM1/OPRL1.
- Endomorphin-1/Endomorphin-2 activates OPRK1/OPRM1/OPRL1.
- Prostaglandin D2 activates PTGDR.
- Prostaglandin E2 activates PTGER1 group (PTGER1, PTGER2, PTGER3, PTGER4).
- Sphingosine 1-phosphate/Sphinganine 1-phosphate activates S1PR1 group (S1PR1, S1PR2, S1PR4, S1PR5).
- VIP activates VIPR1.
- N-Oleoyldopamine activates TRPV1.
- Anandamide activates TRPV1.
- Porphyrin activates TSPO.
- Palmitoylethanolamide activates TRPV1.
- C5 activates C5AR1.
- CCK activates CCKAR/CCKBR.
- Lipoxin A4 activates 119945678 [FPRL].
- OXT activates OXTR.
- SST activates SSTR1 group (SSTR1, SSTR2, SSTR3, SSTR4, SSTR5).
- HCRT activates HCRTR1/HCRTR2.
- Prostaglandin F2alpha activates PTGFR.
- Prostaglandin I2 activates PTGIR.
- Thromboxane A2 activates TBXA2R.
- AGT activates MAS1.
- RLN3 group (RLN3, INSL3, INSL5, 119947799 [RLN1_2]) activates RXFP1/RXFP3.
- L-Glutamate/L-Aspartate/L-Cysteate activates GRM1 group (GRM1, GRM2, GRM3, GRM4, GRM5, GRM7, GRM8, 119929546 [GRM6]).
- Cortisol activates NR3C1.
- Triiodothyronine/Thyroxine activates THRA/THRB.
- EDN1/EDN3 activates EDNRA.
- GAL activates GALR1/119949876 [GALR1].
- TAC1 activates TACR1.
- TAC1 activates TACR2.
- TAC3 activates TACR3.
- Adenosine activates ADORA1 group (ADORA1, ADORA2A, ADORA2B, ADORA3).
- ATP/UTP/ADP activates P2RY1 group (P2RY1, LPAR6, LPAR4, P2RY13, 119941607 [P2RY2], 119937582 [P2RY8]).
- Leukotriene C4/Leukotriene D4/Leukotriene E4 activates CYSLTR1/CYSLTR2.
- 4-Aminobutanoate activates GABBR1/GABBR2/GPR156.
- LEP activates LEPR.
- PRL activates PRLR.
- Progesterone activates PGRMC1/PGRMC2.
- Progesterone activates PAQR9.
- Progesterone activates PGRMC1/PGRMC2.

[Genes]
- F2 (119943713): coagulation factor II (thrombin) [K01313; EC 3.4.21.5]
- 119946426: plasminogen [K01315; EC 3.4.21.7]
- KNG1 (119933256): kininogen [K03898]
- F2R (119944791): coagulation factor II (thrombin) receptor [K03914]
- BDKRB1 (119931500): bradykinin receptor B1 [K03915]
- BDKRB2 (119930347): bradykinin receptor B2 [K03916]
- C5 (119926547): complement component 5 [K03994]
- C3AR1 (119946582): C3a anaphylatoxin chemotactic receptor [K04009]
- C5AR1 (119945707): C5a anaphylatoxin chemotactic receptor 1 [K04010]
- CHRM1 (119943651): muscarinic acetylcholine receptor M1 [K04129]
- CHRM2 (119933657): muscarinic acetylcholine receptor M2 [K04130]
- CHRM3 (119940944): muscarinic acetylcholine receptor M3 [K04131]
- CHRM4 (119943442): muscarinic acetylcholine receptor M4 [K04132]
- CHRM5 (119920874): muscarinic acetylcholine receptor M5 [K04133]
- ADRA1A (119928388): adrenergic receptor alpha-1A [K04135]
- ADRA1B (119919936): adrenergic receptor alpha-1B [K04136]
- ADRA1D (119933218): adrenergic receptor alpha-1D [K04137]
- ADRA2A (119938793): adrenergic receptor alpha-2A [K04138]
- ADRA2B (119939558): adrenergic receptor alpha-2B [K04139]
- ADRB1 (119938708): adrenergic receptor beta-1 [K04141]
- ADRB2 (119949656): adrenergic receptor beta-2 [K04142]
- DRD1 (119919460): dopamine receptor D1 [K04144]
- DRD2 (119934578): dopamine receptor D2 [K04145]
- DRD4 (119944159): dopamine receptor D4 [K04147]
- HRH1 (119949896): histamine receptor H1 [K04149]
- HRH2 (119949624): histamine receptor H2 [K04150]
- HTR1D (119938469): 5-hydroxytryptamine receptor 1 [K04153]
- HTR1B (119940812): 5-hydroxytryptamine receptor 1 [K04153]
- HTR1E (119940916): 5-hydroxytryptamine receptor 1 [K04153]
- HTR1A (119944582): 5-hydroxytryptamine receptor 1 [K04153]
- HTR1F (119945231): 5-hydroxytryptamine receptor 1 [K04153]
- HTR2B (119922686): 5-hydroxytryptamine receptor 2 [K04157]
- HTR2C (119930108): 5-hydroxytryptamine receptor 2 [K04157]
- HTR2A (119941403): 5-hydroxytryptamine receptor 2 [K04157]
- HTR4 (119950162): 5-hydroxytryptamine receptor 4 [K04160]
- HTR5A (119936395): 5-hydroxytryptamine receptor 5 [K04161]
- HTR6 (119928787): 5-hydroxytryptamine receptor 6 [K04162]
- HTR7 (119925598): 5-hydroxytryptamine receptor 7 [K04163]
- AGTR1 (119933080): angiotensin II receptor type 1 [K04166]
- NMBR (119921590): neuromedin B receptor [K04168]
- GRPR (119937638): gastrin-releasing peptide receptor [K04169]
- BRS3 (119930077): bombesin receptor subtype-3 [K04170]
- 119945678: formyl peptide receptor-like [K04173]
- 119942525: apelin receptor [K04174]
- APLNR (119943515): apelin receptor [K04174]
- CCKAR (119933606): cholecystokinin A receptor [K04194]
- CCKBR (119950215): cholecystokinin B receptor [K04195]
- EDNRA (119935761): endothelin receptor type A [K04197]
- MC2R (119928746): melanocortin 2 receptor [K04200]
- MC3R (119931761): melanocortin 3 receptor [K04201]
- MC4R (119948893): melanocortin 4 receptor [K04202]
- NPY1R (119935757): neuropeptide Y receptor type 1 [K04204]
- 119925845: neuropeptide Y receptor type 4 [K04206]
- NPY5R (119935765): neuropeptide Y receptor type 5 [K04207]
- 119919944: neuropeptide Y receptor type 6 [K04208]
- GPR83 (119941467): G protein-coupled receptor 83 [K04210]
- NTSR1 (119931832): neurotensin receptor 1 [K04211]
- OPRK1 (119945466): kappa-type opioid receptor [K04214]
- OPRM1 (119946931): mu-type opioid receptor [K04215]
- OPRL1 (119931806): nociceptin receptor [K04216]
- SSTR1 (119936547): somatostatin receptor 1 [K04217]
- SSTR2 (119937596): somatostatin receptor 2 [K04218]
- SSTR3 (119937051): somatostatin receptor 3 [K04219]
- SSTR4 (119927175): somatostatin receptor 4 [K04220]
- SSTR5 (119942672): somatostatin receptor 5 [K04221]
- TACR1 (119928699): tachykinin receptor 1 [K04222]
- TACR2 (119925291): tachykinin receptor 2 [K04223]
- TACR3 (119947678): tachykinin receptor 3 [K04224]
- AVPR1A (119944073): arginine vasopressin receptor 1A [K04226]
- AVPR2 (119929866): arginine vasopressin receptor 2 [K04228]
- OXTR (119950471): oxytocin receptor [K04229]
- GALR1 (119949191): galanin receptor 1 [K04230]
- 119949876: galanin receptor 1 [K04230]
- F2RL1 (119944664): coagulation factor II (thrombin) receptor-like 1 [K04234]
- F2RL2 (119944811): coagulation factor II (thrombin) receptor-like 2 [K04235]
- F2RL3 (119950011): coagulation factor II (thrombin) receptor-like 3 [K04236]
- HCRTR1 (119938403): hypocretin (orexin) receptor 1 [K04238]
- HCRTR2 (119930729): hypocretin (orexin) receptor 2 [K04239]
- NPFFR1 (119925293): neuropeptide FF receptor 1 [K04240]
- UTS2R (119921947): urotensin 2 receptor [K04241]
- 119942900: urotensin 2 receptor [K04241]
- 119932295: follicle stimulating hormone receptor [K04247]
- LHCGR (119932423): lutropin-choriogonadotropic hormone receptor [K04248]
- TSHR (119929777): thyrotropin receptor [K04249]
- PTGER1 (119919519): prostaglandin E receptor 1 [K04258]
- PTGER2 (119937245): prostaglandin E receptor 2 [K04259]
- PTGER3 (119927113): prostaglandin E receptor 3 [K04260]
- PTGER4 (119925627): prostaglandin E receptor 4 [K04261]
- PTGFR (119927356): prostaglandin F receptor [K04262]
- PTGIR (119945704): prostacyclin receptor [K04263]
- TBXA2R (119949484): thromboxane A2 receptor [K04264]
- ADORA1 (119930606): adenosine receptor A1 [K04265]
- ADORA2A (119942298): adenosine receptor A2a [K04266]
- ADORA2B (119939724): adenosine receptor A2b [K04267]
- ADORA3 (119930839): adenosine receptor A3 [K04268]
- 119941607: P2Y purinoceptor 2 [K04269]
- P2RY1 (119928729): P2Y purinoceptor 1 [K04270]
- LPAR6 (119941217): lysophosphatidic acid receptor 6 [K04273]
- LPAR4 (119929790): lysophosphatidic acid receptor 4 [K04275]
- CNR1 (119940813): cannabinoid receptor 1 [K04277]
- CNR2 (119938743): cannabinoid receptor 2 [K04278]
- PTAFR (119938555): platelet-activating factor receptor [K04279]
- GNRHR (119938976): gonadotropin-releasing hormone receptor [K04280]
- GHSR (119926689): growth hormone secretagogue receptor [K04284]
- GPR50 (119929534): melatonin receptor type 1A [K04285]
- MTNR1A (119935655): melatonin receptor type 1A [K04285]
- S1PR1 (119927039): sphingosine 1-phosphate receptor 1 [K04288]
- LPAR1 (119948030): lysophosphatidic acid receptor 1 [K04289]
- S1PR2 (119949431): sphingosine 1-phosphate receptor 2 [K04292]
- S1PR4 (119919977): sphingosine 1-phosphate receptor 4 [K04293]
- LPAR3 (119926945): lysophosphatidic acid receptor 3 [K04294]
- S1PR5 (119949160): sphingosine 1-phosphate receptor 5 [K04295]
- MAS1 (119950389): proto-oncogene Mas [K04303]
- RXFP1 (119935734): relaxin family peptide receptor 1 [K04306]
- MCHR1 (119937026): melanin-concentrating hormone receptor 1 [K04320]
- CYSLTR1 (119929889): cysteinyl leukotriene receptor 1 [K04322]
- CYSLTR2 (119941486): cysteinyl leukotriene receptor 2 [K04323]
- PTGDR (119937149): prostaglandin D2 receptor [K04332]
- CALCR (119949679): calcitonin receptor [K04576]
- CALCRL (119932389): calcitonin receptor-like [K04577]
- CRHR1 (119934972): corticotropin releasing hormone receptor 1 [K04578]
- CRHR2 (119936177): corticotropin releasing hormone receptor 2 [K04579]
- GIPR (119946189): gastric inhibitory polypeptide receptor [K04580]
- GLP1R (119940646): glucagon-like peptide 1 receptor [K04581]
- GLP2R (119931697): glucagon-like peptide 2 receptor [K04582]
- GCGR (119923433): glucagon receptor [K04583]
- GHRHR (119936058): growth hormone releasing hormone receptor [K04584]
- PTH1R (119936238): parathyroid hormone receptor 1 [K04585]
- PTH2R (119945580): parathyroid hormone receptor 2 [K04586]
- ADCYAP1R1 (119936162): pituitary adenylate cyclase-activating polypeptide type I receptor [K04587]
- VIPR1 (119936387): vasoactive intestinal peptide receptor 1 [K04589]
- GRM1 (119941817): metabotropic glutamate receptor 1 [K04603]
- GRM5 (119941534): metabotropic glutamate receptor 5 [K04604]
- GRM2 (119949406): metabotropic glutamate receptor 2 [K04605]
- GRM3 (119921064): metabotropic glutamate receptor 3 [K04606]
- GRM4 (119930571): metabotropic glutamate receptor 4 [K04607]
- 119929546: metabotropic glutamate receptor 6 [K04608]
- GRM7 (119919831): metabotropic glutamate receptor 7 [K04609]
- GRM8 (119933071): metabotropic glutamate receptor 8 [K04610]
- GABBR1 (119923144): gamma-aminobutyric acid type B receptor [K04615]
- GABBR2 (119948805): gamma-aminobutyric acid type B receptor [K04615]
- GPR156 (119938132): gamma-aminobutyric acid type B receptor-like [K04617]
- CHRNA1 (119932166): nicotinic acetylcholine receptor alpha-1 [K04803]
- CHRNA2 (119949292): nicotinic acetylcholine receptor alpha-2 [K04804]
- CHRNA3 (119945779): nicotinic acetylcholine receptor alpha-3 [K04805]
- CHRNA4 (119931751): nicotinic acetylcholine receptor alpha-4 [K04806]
- CHRNA5 (119945780): nicotinic acetylcholine receptor alpha-5 [K04807]
- CHRNA6 (119928480): nicotinic acetylcholine receptor alpha-6 [K04808]
- CHRNA7 (119931496): nicotinic acetylcholine receptor alpha-7 [K04809]
- CHRNA9 (119932812): nicotinic acetylcholine receptor alpha-9 [K04810]
- CHRNA10 (119943835): nicotinic acetylcholine receptor alpha-10 [K04811]
- CHRNB1 (119946770): nicotinic acetylcholine receptor beta-1 [K04812]
- CHRNB2 (119947011): nicotinic acetylcholine receptor beta-2 [K04813]
- CHRNB3 (119928882): nicotinic acetylcholine receptor beta-3 [K04814]
- CHRNB4 (119945962): nicotinic acetylcholine receptor beta-4 [K04815]
- CHRND (119930546): nicotinic acetylcholine receptor delta [K04816]
- CHRNE (119947393): nicotinic acetylcholine receptor epsilon [K04817]
- CHRNG (119926819): nicotinic acetylcholine receptor gamma [K04818]
- NMUR1 (119929969): neuromedin U receptor 1 [K05052]
- NMUR2 (119919983): neuromedin U receptor 2 [K05053]
- MCHR2 (119940932): melanin-concentrating hormone receptor 2 [K05054]
- LEPR (119933258): leptin receptor [K05062]
- GHR (119925472): growth hormone receptor [K05080]
- PRLR (119925557): prolactin receptor [K05081]
- GABRA1 (119919483): gamma-aminobutyric acid receptor subunit alpha [K05175]
- GABRA6 (119919692): gamma-aminobutyric acid receptor subunit alpha [K05175]
- GABRA3 (119929663): gamma-aminobutyric acid receptor subunit alpha [K05175]
- GABRA5 (119940168): gamma-aminobutyric acid receptor subunit alpha [K05175]
- GABRA4 (119947599): gamma-aminobutyric acid receptor subunit alpha [K05175]
- GABRA2 (119947655): gamma-aminobutyric acid receptor subunit alpha [K05175]
- GABRB2 (119919452): gamma-aminobutyric acid receptor subunit beta [K05181]
- GABRB3 (119940170): gamma-aminobutyric acid receptor subunit beta [K05181]
- GABRD (119928589): gamma-aminobutyric acid receptor subunit delta [K05184]
- GABRE (119929881): gamma-aminobutyric acid receptor subunit epsilon [K05185]
- GABRG2 (119919562): gamma-aminobutyric acid receptor subunit gamma [K05186]
- GABRG3 (119940224): gamma-aminobutyric acid receptor subunit gamma [K05186]
- GABRG1 (119947563): gamma-aminobutyric acid receptor subunit gamma [K05186]
- GABRP (119919681): gamma-aminobutyric acid receptor subunit pi [K05189]
- 119940860: gamma-aminobutyric acid receptor subunit rho [K05190]
- GABRR1 (119940874): gamma-aminobutyric acid receptor subunit rho [K05190]
- GABRQ (119929833): gamma-aminobutyric acid receptor subunit theta [K05192]
- GLRA1 (119919607): glycine receptor alpha-1 [K05193]
- GLRA2 (119937820): glycine receptor alpha-2 [K05194]
- GLRA3 (119935788): glycine receptor alpha-3 [K05195]
- GLRB (119935753): glycine receptor beta [K05196]
- GRIA1 (119950173): glutamate receptor 1 [K05197]
- GRIA2 (119935540): glutamate receptor 2 [K05198]
- GRIA3 (119929530): glutamate receptor 3 [K05199]
- GRIA4 (119941644): glutamate receptor 4 [K05200]
- GRIK1 (119945170): glutamate receptor, ionotropic kainate 1 [K05201]
- GRIK2 (119940687): glutamate receptor, ionotropic kainate 2 [K05202]
- GRIK3 (119938096): glutamate receptor, ionotropic kainate 3 [K05203]
- GRIK4 (119934183): glutamate receptor, ionotropic kainate 4 [K05204]
- GRIK5 (119945853): glutamate receptor, ionotropic kainate 5 [K05205]
- GRID2 (119935826): glutamate receptor delta-2 subunit [K05207]
- GRIN1 (119946491): glutamate receptor ionotropic, NMDA 1 [K05208]
- GRIN2A (119942596): glutamate receptor ionotropic, NMDA 2A [K05209]
- GRIN2B (119946628): glutamate receptor ionotropic, NMDA 2B [K05210]
- GRIN2C (119921950): glutamate receptor ionotropic, NMDA 2C [K05211]
- GRIN2D (119933350): glutamate receptor ionotropic, NMDA 2D [K05212]
- GRIN3A (119948101): glutamate receptor ionotropic, NMDA 3A [K05213]
- GRIN3B (119919585): glutamate receptor ionotropic, NMDA 3B [K05214]
- P2RX2 (119942372): P2X purinoceptor 2 [K05216]
- P2RX3 (119943711): P2X purinoceptor 3 [K05217]
- P2RX4 (119941980): P2X purinoceptor 4 [K05218]
- P2RX5 (119939302): P2X purinoceptor 5 [K05219]
- P2RX7 (119942864): P2X purinoceptor 7 [K05220]
- P2RX6 (119942228): P2X purinoceptor 6 [K05221]
- TRPV1 (119939280): transient receptor potential cation channel subfamily V member 1 [K05222]
- GRP (119925859): gastrin-releasing peptide [K05224]
- APLN (119930094): apelin [K05225]
- CCK (119950527): cholecystokinin [K05226]
- EDN3 (119931609): endothelin-3 [K05227]
- NPY (119920934): neuropeptide Y [K05232]
- PPY (119935156): pancreatic polypeptide [K05234]
- NTS (119937137): neurotensin [K05235]
- SST (119930801): somatostatin [K05237]
- TAC1 (119920152): tachykinin 1 [K05239]
- TAC3 (119933722): tachykinin 3 [K05240]
- AVP (119926940): arginine vasopressin [K05242]
- OXT (119926955): oxytocin-neurophysin 1 [K05243]
- GAL (119944180): galanin [K05244]
- HCRT (119934875): hypocretin (orexin) neuropeptide [K05246]
- NMU (119947704): neuromedin U [K05249]
- FSHB (119943931): follitropin subunit beta [K05250]
- TSHB (119930401): thyrotropin subunit beta [K05251]
- TRH (119950421): thyrotropin-releasing hormone [K05253]
- UCN3 (119920778): urocortin 2/3 [K05257]
- GIP (119933991): gastric inhibitory polypeptide [K05258]
- GCG (119932452): glucagon [K05259]
- GHRH (119931432): growth hormone-releasing hormone [K05260]
- ADCYAP1 (119928385): pituitary adenylate cyclase-activating polypeptide [K05262]
- VIP (119921108): vasoactive intestinal peptide [K05264]
- MLN (119930430): motilin [K05265]
- MLNR (119941429): motilin receptor [K05266]
- LEP (119932969): leptin [K05424]
- PRL (119949678): prolactin [K05439]
- THRA (119934185): thyroid hormone receptor alpha [K05547]
- TSPO (119936839): translocator protein [K05770]
- NR3C1 (119919803): glucocorticoid receptor [K05771]
- DRD5 (119926669): dopamine receptor D5 [K05840]
- 119928828: dopamine receptor D5 [K05840]
- IAPP (119939539): islet amyloid polypeptide [K08039]
- THRB (119940603): thyroid hormone receptor beta [K08362]
- KISS1R (119949913): KISS1 receptor [K08374]
- 119949932: KISS1 receptor [K08374]
- NPFFR2 (119938997): neuropeptide FF receptor 2 [K08375]
- NPBWR2 (119931644): neuropeptides B/W receptor 2 [K08377]
- 119937582: P2Y purinoceptor 8-like [K08386]
- P2RY13 (119933115): P2Y purinoceptor 13 [K08388]
- RXFP3 (119925835): relaxin family peptide receptor 3 [K08397]
- 119933387: lutropin subunit beta [K08521]
- CGA (119940942): glycoprotein hormones alpha chain [K08522]
- AGT (119941032): angiotensinogen [K09821]
- CALCB (119943863): calcitonin [K12332]
- PDYN (119931649): proenkephalin B (prodynorphin) [K15840]
- EDN1 (119949662): endothelin-1 [K16366]
- PGRMC1 (119929503): membrane-associated progesterone receptor component [K17278]
- PGRMC2 (119930022): membrane-associated progesterone receptor component [K17278]
- 119947799: relaxin 1/2 [K21998]
- INSL3 (119949991): insulin-like 3 [K21999]
- RLN3 (119949918): relaxin 3 [K22000]
- INSL5 (119933261): insulin-like 5 [K22001]
- KISS1 (119930935): metastasis-suppressor KiSS-1 [K23140]
- UCN (119932230): urocortin [K23142]
- 119940391: secreted Ly-6/uPAR-related protein 2 [K23682]
- APELA (119935736): apelin receptor early endogenous ligand [K25355]
- LYPD6B (119932454): Ly-6/uPAR domain-containing protein 6B [K25368]
- 119940344: Ly-6/neurotoxin-like protein 1 [K25369]
- GPHA2 (119943784): glycoprotein hormone alpha-2 [K25483]
- NMS (119941273): neuromedin S [K25690]
- NPVF (119921744): pro-FMRFamide-related neuropeptide VF [K25692]
- PAQR9 (119931484): membrane progestin receptor epsilon [K26170]
- OGFR (119931695): opioid growth factor receptor [K27951]
- OGFRL1 (119932994): opioid growth factor receptor [K27951]
